7-cyano-7-deazaguanine biosynthesis in Psychrobacter piechaudii

Class: Purine metabolism. Proteins placed by automatic annotation (unreviewed entries).

Member: 6-carboxytetrahydropterin synthase (EC 4.1.2.50). Genes: A1232T_02297 (A0A1R4GY50)
  7,8-dihydroneopterin 3'-triphosphate + H2O = 6-carboxy-5,6,7,8-tetrahydropterin + triphosphate + acetaldehyde + 2 H(+) [RHEA:27966]
Member: 7-carboxy-7-deazaguanine synthase (EC 4.3.99.3). Genes: queE (A1232T_01983, A0A1R4GX84)
  6-carboxy-5,6,7,8-tetrahydropterin + H(+) = 7-carboxy-7-carbaguanine + NH4(+) [RHEA:27974]
Member: 7-cyano-7-deazaguanine synthase (EC 6.3.4.20). Genes: queC (A1232T_00417, A0A1R4GG14)
  7-carboxy-7-carbaguanine + NH4(+) + 2 ATP = 7-cyano-7-carbaguanine + 2 AMP + 2 diphosphate + 2 H(+) [RHEA:27982]
